Organism: Photinus pyralis. Proteins placed by automatic annotation (unreviewed entries).

Member: thymidylate synthase (EC 2.1.1.45). Genes: PPYR_06939 (A0A1Y1NMP9)
  dUMP + (6R)-5,10-methylene-5,6,7,8-tetrahydrofolate = 7,8-dihydrofolate + dTMP [RHEA:12104]

Pathway: dTTP biosynthesis (pyrimidine metabolism) in Photinus pyralis.
